L-cysteine biosynthesis in Candidatus Electronema aureum

Class: Amino-acid biosynthesis. Proteins placed by automatic annotation (unreviewed entries).

Sub-pathway: L-cysteine from L-serine
Step 2 of 2: cysteine synthase (EC 2.5.1.47). Genes: cysS (CDV28_14029, A0A521FZC9)
  O-acetyl-L-serine + hydrogen sulfide = L-cysteine + acetate [RHEA:14829]
